# Ribosome - Croceibacter atlanticus
KEGG pathway cat03010
Organism: Croceibacter atlanticus (Prokaryotes > Bacteria > Bacteroidota > Croceibacter)
The steps and any description are KEGG's general ones. This genome's genes are matched to them by orthology.
Class: Genetic Information Processing > Translation

## Genes
* CA2559_r07731: 16S ribosomal RNA [K01977]
* CA2559_r13674: 16S ribosomal RNA [K01977]
* CA2559_r07732: 23S ribosomal RNA [K01980]
* CA2559_r13675: 23S ribosomal RNA [K01980]
* CA2559_10333: 30S ribosomal protein S1 [K02945]
* CA2559_04075: 30S ribosomal protein S2 [K02967]
* CA2559_05745: putative 30S ribosomal protein S3 [K02982]
* CA2559_05845: 30S ribosomal protein S4 [K02986]
* CA2559_05805: 30S ribosomal protein S5 [K02988]
* CA2559_09978: 30S ribosomal protein S6 [K02990]
* CA2559_05700: 30S ribosomal protein S7 [K02992]
* CA2559_05790: ribosomal protein S8 [K02994]
* CA2559_04080: 30S ribosomal protein S9 [K02996]
* CA2559_05710: 30S ribosomal protein S10 [K02946]
* CA2559_05840: 30S ribosomal protein S11 [K02948]
* CA2559_05695: putative 30S ribosomal protein S12 [K02950]
* CA2559_05835: 30S ribosomal protein S13 [K02952]
* CA2559_05785: ribosomal protein S14 [K02954]
* CA2559_12283: putative 30S ribosomal protein S15 [K02956]
* CA2559_04640: ribosomal protein S16 [K02959]
* CA2559_05760: putative 30S ribosomal protein S17 [K02961]
* CA2559_09983: ribosomal protein S18 [K02963]
* CA2559_05735: 30S ribosomal protein S19 [K02965]
* CA2559_01050: 30S ribosomal protein S20 [K02968]
* CA2559_00075: ribosomal protein S21 [K02970]
* CA2559_00040: 50S ribosomal protein L1 [K02863]
* CA2559_05730: 50S ribosomal protein L2 [K02886]
* CA2559_05715: 50S ribosomal protein L3 [K02906]
* CA2559_05720: 50S ribosomal protein L4 [K02926]
* CA2559_05780: ribosomal protein L5 [K02931]
* CA2559_05795: 50S ribosomal protein L6 [K02933]
* CA2559_09988: ribosomal protein L9 [K02939]
* CA2559_00035: putative 50S ribosomal protein L10 [K02864]
* CA2559_00045: 50S ribosomal protein L11 [K02867]
* CA2559_00030: 50S ribosomal protein L7/L12 [K02935]
* CA2559_04085: 50S ribosomal protein L13 [K02871]
* CA2559_05770: ribosomal protein L14 [K02874]
* CA2559_05815: ribosomal protein L15 [K02876]
* CA2559_05750: 50S ribosomal protein L16 [K02878]
* CA2559_05855: putative 50S ribosomal protein L17 [K02879]
* CA2559_05800: RplR [K02881]
* CA2559_06780: putative 50S ribosomal protein [K02884]
* CA2559_00830: 50S ribosomal protein L20 [K02887]
* CA2559_02720: 50S ribosomal protein L21 [K02888]
* CA2559_05740: 50S ribosomal protein L22 [K02890]
* CA2559_05725: 50S ribosomal protein L23 [K02892]
* CA2559_05775: ribosomal protein L24 [K02895]
* CA2559_04020: putative ribosomal L25p family stress protein [K02897]
* CA2559_02725: 50S ribosomal protein L27 [K02899]
* CA2559_13563: ribosomal protein L28 [K02902]
* CA2559_05755: 50S ribosomal protein L29 [K02904]
* CA2559_05810: ribosomal protein L30 [K02907]
* CA2559_11228: 50S ribosomal protein L31 [K02909]
* CA2559_02340: 50S ribosomal protein L32 (Ribosomal protein I) [K02911]
* CA2559_13558: 50S ribosomal protein L33 [K02913]
* CA2559_12828: hypothetical protein [K02914]
* CA2559_00825: ribosomal protein L35 [K02916]
* CA2559_05830: ribosomal protein L36 [K02919]
